Pathway: Salmonella infection - Sturnus vulgaris (common starling)
KEGG pathway svg05132
Organism: Sturnus vulgaris (common starling) (Eukaryotes > Animals > Birds > Passeriformes)
Projected from a reference pathway through KEGG orthologs, so not all of it need apply to this organism.
Class: Human Diseases > Infectious disease: bacterial

Salmonella infection usually presents as a self-limiting gastroenteritis or the more severe typhoid fever and bacteremia. The common disease-causing Salmonella species in human is a single species, Salmonella enterica, which has numerous serovars. Following intestinal colonization Salmonella inject effector proteins into the host cells using a type III secretion system (T3SS), T3SS1. Then a small group of effector proteins induce rearrangement of the actin cytoskeleton resulting in membrane ruffles and rapid internalization of the bacteria.The T3SS2 is responsible for translocating effector proteins that direct Salmonella-containing vacuole (SCV) maturation. The majority of the bacteria are known to survive and replicate in SCV.

## Interactions and regulation (reference wiring, genes placed by orthology)
- RAB5A/RAB5C binds PIK3C3.
- RAB7A/RAB7B binds RILP.
- RILP binds the complex of DYNC1H1 group (DYNC1H1, DYNC2H1, DYNC1I1, DYNC1I2, DYNC1LI1, DYNC1LI2, DYNC2LI1, DYNLL1, DYNLL2, DYNLRB1, DYNLT3, DYNLT1, 106864906 [DYNLL]) + DCTN1 group (DCTN1, DCTN2, DCTN3, DCTN4, DCTN5, DCTN6, ACTR1A, ACTR10).
- The complex of DYNC1H1 group + DCTN1 group binds the complex of TUBA1B group (TUBA1B, TUBA8, TUBA4A, TUBAL3, 106859147 [TUBA], 106851107 [TUBA]) + TUBB group (TUBB, TUBB6, TUBB4B, TUBB1, TUBB3, 106864692 [TUBB]).
- RAB7A/RAB7B binds FYCO1.
- FYCO1 binds KIF5C group (KIF5C, KIF5A, KIF5B, KLC4, KLC1).
- KIF5C group binds the complex of TUBA1B group + TUBB group.
- ARL8A/ARL8B/106854086 [ARL8] binds PLEKHM2.
- PLEKHM2 activates KIF5C group.
- The complex of EXOC7 + EXOC2 + EXOC5 binds EXOC4.
- PLEKHM2 inhibits RAB9A/RAB9B.
- RAB9A/RAB9B indirectly activates M6PR.
- RAB9A/RAB9B binds GCC2.
- PFN1/PFN2/106862954 [PFN] indirectly activates ACTB/ACTG1/106861064 [ACTB_G1].
- The complex of ANXA2 + S100A10 binds AHNAK.
- AHNAK binds ACTB/ACTG1/106861064 [ACTB_G1].
- RALA activates the complex of EXOC2 + EXOC4 + EXOC5.
- ARHGEF26 activates RHOG/106853702 [RHOG].
- RHOG/106853702 [RHOG] activates ELMO1/ELMO2.
- CDC42 indirectly activates NOD1 and PAK1/106853775 [PAK3]/106856297 [PAK3].
- PAK1/106853775 [PAK3]/106856297 [PAK3] activates MYO6 and RAF1 by phosphorylation.
- MYO6 indirectly activates PIK3CD group (PIK3CD, PIK3CB, PIK3CA, PIK3CG, PIK3C2A, PIK3C2G, PIK3C2B).
- PIK3CD group is linked to CYTH4 group (CYTH4, CYTH2, CYTH3, CYTH1) via Phosphatidylinositol-3,4,5-trisphosphate.
- PIK3CD group is linked to SNX9/SNX18/SNX33 via 1-Phosphatidyl-1D-myo-inositol 3,4-bisphosphate.
- SNX9/SNX18/SNX33 indirectly activates WASL and DNM2.
- CYTH4 group activates ARF6.
- ARF6 activates ARF1.
- ARF1 activates the complex of WASF3/106853762 [WASF3] + ABI1 + BRK1 + NCKAP1 + CYFIP1/CYFIP2.
- The complex of WASF3/106853762 [WASF3] + ABI1 + BRK1 + NCKAP1 + CYFIP1/CYFIP2 activates ACTR2 group (ACTR2, ACTR3, ACTR3B, ARPC5, ARPC5L, ARPC4, ARPC3, ARPC1A, ARPC1B, ARPC2).
- ACTR2 group activates ACTB/ACTG1/106861064 [ACTB_G1].
- RAF1 activates MAP2K1/MAP2K2 by phosphorylation.
- MAP2K1/MAP2K2 activates MAPK1 by phosphorylation.
- MAPK1 activates FOS/JUN.
- FOS/JUN induces expression of 106862417 [IL1B], IL6 and 106858353 [IL8]/106858354 [IL8]/106858358 [IL8].
- NOD1 activates RIPK2/106855833 [RIPK2].
- RIPK2/106855833 [RIPK2] indirectly activates the complex of NFKB1 + RELA.
- The complex of NFKB1 + RELA induces expression of 106862417 [IL1B], IL6 and 106858353 [IL8]/106858354 [IL8]/106858358 [IL8].
- RHOA activates ROCK2.
- RHOA indirectly activates NOD1.
- ROCK2 activates FHOD1 and MYL2 group (MYL2, MYL9, MYL10, 106850148 [MYL12], 106850149 [MYL12]) by phosphorylation.
- RAC1 indirectly activates NOD1 and PAK1/106853775 [PAK3]/106856297 [PAK3].
- RAC1 activates the complex of WASF3/106853762 [WASF3] + ABI1 + BRK1 + NCKAP1 + CYFIP1/CYFIP2.
- HSP90AB1/HSP90AA1/HSP90B1 activates RIPK2/106855833 [RIPK2].
- CSE1L activates KPNA1/KPNA4/KPNA3.
- KPNA1/KPNA4/KPNA3 activates the complex of NFKB1 + RELA.
- The complex of LY96 + TLR4 activates the complex of MYD88 + TIRAP.
- The complex of MYD88 + TIRAP activates IRAK4.
- IRAK4 activates TRAF6.
- TRAF6 activates the complex of MAP3K7 + TAB1/TAB2/TAB3.
- The complex of MAP3K7 + TAB1/TAB2/TAB3 activates the complex of IKBKB + CHUK, MAP2K3/MAP2K6 and MAP2K4/MAP2K7 by phosphorylation.
- The complex of IKBKB + CHUK phosphorylates NFKBIA and RPS3.
- NFKBIA dissociates from the complex of NFKB1 + RELA.
- RPS3 activates the complex of NFKB1 + RELA.
- MAP2K4/MAP2K7 activates MAPK8/MAPK9/MAPK10 by phosphorylation.
- MAPK8/MAPK9/MAPK10 activates FOS/JUN by phosphorylation.
- MAP2K3/MAP2K6 activates MAPK1 and MAPK12 group (MAPK12, MAPK11, MAPK13, MAPK14) by phosphorylation.
- MAPK12 group activates FOS/JUN.
- The complex of TLR2 + 106850051 [TLR6] activates the complex of MYD88 + TIRAP.
- The complex of MYD88 + TIRAP activates IRAK4.
- The complex of SKP1 + FBXO22 activates NFKBIA by ubiquitination.
- TLR5 activates MYD88.
- MYD88 activates IRAK4.
- HRAS activates RAF1.
- CTNNB1 activates TCF7 group (TCF7, TCF7L1, TCF7L2, LEF1).
- TCF7 group induces expression of MYC.
- TNFRSF1A activates the complex of TRADD + TRAF2 + RIPK1 + BIRC2.
- The complex of TRADD + TRAF2 + RIPK1 + BIRC2 activates the complex of MAP3K7 + TAB1/TAB2/TAB3 and FADD.
- FADD activates 106855086 [CASP8]/106855095 [CASP8].
- 106855086 [CASP8]/106855095 [CASP8] activates CASP3 and CASP7.
- GAPDH activates the complex of TRADD + TRAF2 + RIPK1 + BIRC2.
- RHOB/RHOH indirectly activates AKT3/AKT1.
- AKT3/AKT1 indirectly inhibits CASP3.
- TRAF6 indirectly inhibits BCL2.
- TRAF6 indirectly activates BAX/BAK1.
- BAX/BAK1 indirectly activates CYCS.
- TNFSF10 activates TNFRSF10B.
- TNFRSF10B activates FADD.

## Genes
- PTPRC (106858813): receptor-type tyrosine-protein phosphatase C [K06478; EC 3.1.3.48]
- RAB5A (106857354): ras-related protein Rab-5A [K07887]
- RAB5C (106858645): ras-related protein Rab-5C [K07889]
- PIK3C3 (106865028): phosphatidylinositol 3-kinase catalytic subunit type 3 [K00914; EC 2.7.1.137]
- RAB7A (106861835): ras-related protein Rab-7a [K07897; EC 3.6.5.2]
- RAB7B (106850997): ras-related protein Rab-7b [K07898]
- PLEKHM1 (106858276): pleckstrin homology domain-containing family M member 1 isoform X1 [K23282]
- VPS11 (106863948): vacuolar protein sorting-associated protein 11 homolog isoform X1 [K20179]
- VPS16 (106853157): vacuolar protein sorting-associated protein 16 homolog [K20180]
- VPS18 (106848969): vacuolar protein sorting-associated protein 18 homolog [K20181]
- VPS33A (106852386): vacuolar protein sorting-associated protein 33A [K20182]
- VPS39 (106848993): vam6/Vps39-like protein isoform X1 [K20183]
- VPS41 (106863224): vacuolar protein sorting-associated protein 41 homolog isoform X1 [K20184]
- RILP (106853257): rab-interacting lysosomal protein [K13883]
- DYNC1H1 (106850547): cytoplasmic dynein 1 heavy chain 1 [K10413]
- DYNC2H1 (106859377): cytoplasmic dynein 2 heavy chain 1 [K10414]
- DYNC1I1 (106854507): cytoplasmic dynein 1 intermediate chain 1 [K10415]
- DYNC1I2 (106855498): cytoplasmic dynein 1 intermediate chain 2 [K10415]
- DYNC1LI1 (106857787): cytoplasmic dynein 1 light intermediate chain 1 [K10416]
- DYNC1LI2 (106860187): cytoplasmic dynein 1 light intermediate chain 2 [K10416]
- DYNC2LI1 (106857219): cytoplasmic dynein 2 light intermediate chain 1 isoform X1 [K10417]
- DYNLL1 (106864773): dynein light chain 1, cytoplasmic [K10418]
- 106864906: dynein light chain 1, cytoplasmic [K10418]
- DYNLL2 (106856085): dynein light chain 2, cytoplasmic isoform X1 [K10418]
- DYNLRB1 (106859183): dynein light chain roadblock-type 1 isoform X1 [K10419]
- DYNLT3 (106853533): dynein light chain Tctex-type 3 [K10420]
- DYNLT1 (106860685): dynein light chain Tctex-type 1 [K10420]
- DCTN1 (106853154): dynactin subunit 1 [K04648]
- DCTN2 (106862675): dynactin subunit 2 isoform X1 [K10424]
- DCTN3 (106859073): dynactin subunit 3 [K10425]
- DCTN4 (106859587): dynactin subunit 4 [K10426]
- DCTN5 (106859285): dynactin subunit 5 [K10427]
- DCTN6 (106858343): dynactin subunit 6 [K10428]
- ACTR1A (106857597): alpha-centractin isoform X1 [K16575]
- ACTR10 (106850236): actin-related protein 10 [K16576]
- TUBA1B (106862679): tubulin alpha-1B chain isoform X1 [K07374]
- 106859147: tubulin alpha-3 chain-like [K07374]
- TUBA8 (106849434): tubulin alpha-8 chain [K07374]
- TUBA4A (106860311): tubulin alpha-4A chain [K07374]
- 106851107: tubulin alpha-8 chain [K07374]
- TUBAL3 (106856863): tubulin alpha chain-like 3 [K07374]
- TUBB (106864289): tubulin beta chain [K07375]
- 106864692: tubulin beta chain [K07375]
- TUBB6 (106849931): tubulin beta-5 chain [K07375]
- TUBB4B (106855993): tubulin beta-4B chain [K07375]
- TUBB1 (106851707): tubulin beta-1 chain [K07375]
- TUBB3 (106852116): tubulin beta-3 chain [K07375]
- FYCO1 (106854462): FYVE and coiled-coil domain-containing protein 1 isoform X1 [K21954]
- 106854086: ADP-ribosylation factor-like protein 8B [K07955]
- ARL8A (106851104): ADP-ribosylation factor-like protein 8A isoform X1 [K07955]
- ARL8B (106851723): ADP-ribosylation factor-like protein 8B [K07955]
- PLEKHM2 (106860524): pleckstrin homology domain-containing family M member 2 [K15348]
- KIF5C (106862554): kinesin heavy chain isoform 5C [K10396; EC 5.6.1.3]
- KIF5A (106862636): kinesin heavy chain isoform 5A [K10396; EC 5.6.1.3]
- KIF5B (106855574): kinesin-1 heavy chain [K10396; EC 5.6.1.3]
- KLC4 (106864130): kinesin light chain 4 [K10407]
- KLC1 (106850520): kinesin light chain 1 isoform X1 [K10407]
- ACBD3 (106853930): Golgi resident protein GCP60 [K23935]
- RHOA (106849172): transforming protein RhoA [K04513]
- M6PR (106859829): cation-dependent mannose-6-phosphate receptor [K10089]
- RAB9A (106852883): ras-related protein Rab-9A [K07899]
- RAB9B (106853764): ras-related protein Rab-9B isoform X1 [K07900]
- GCC2 (106858452): GRIP and coiled-coil domain-containing protein 2 [K20282]
- 106862954: LOW QUALITY PROTEIN: profilin-3-like [K05759]
- PFN1 (106864267): profilin-1 [K05759]
- PFN2 (106859110): profilin-2 isoform X1 [K05759]
- EXOC7 (106860996): exocyst complex component 7 isoform X1 [K07195]
- EXOC5 (106850242): exocyst complex component 5 isoform X1 [K19984]
- EXOC4 (106856854): exocyst complex component 4 [K06111]
- EXOC2 (106850784): exocyst complex component 2 isoform X1 [K17637]
- RALA (106857416): ras-related protein Ral-A [K07834]
- ACTB (106849796): actin, cytoplasmic 1 [K05692]
- ACTG1 (106859911): actin, cytoplasmic 2 [K05692]
- 106861064: actin, cytoplasmic type 5 [K05692]
- S100A10 (106863873): protein S100-A10 [K17274]
- ANXA2 (106854955): annexin A2 isoform X1 [K17092]
- AHNAK (106863539): neuroblast differentiation-associated protein AHNAK [K23934]
- RHOJ (106850211): rho-related GTP-binding protein RhoJ [K07864]
- ARHGEF26 (106859118): rho guanine nucleotide exchange factor 26 [K13744]
- 106853702: rho-related GTP-binding protein RhoG-like [K07863]
- RHOG (106861766): rho-related GTP-binding protein RhoG [K07863]
- ELMO1 (106859537): engulfment and cell motility protein 1 isoform X1 [K12366]
- ELMO2 (106860872): engulfment and cell motility protein 2 [K18985]
- ROCK2 (106865106): rho-associated protein kinase 2 isoform X1 [K17388; EC 2.7.11.39]
- MYL2 (106852413): myosin regulatory light chain 2, ventricular/cardiac muscle isoform [K10351]
- MYL9 (106859199): myosin regulatory light polypeptide 9 [K12755]
- MYL10 (106860237): myosin regulatory light chain 10 [K12756]
- 106850148: myosin regulatory light chain 2, smooth muscle minor isoform isoform X1 [K12757]
- 106850149: myosin regulatory light chain 2, smooth muscle minor isoform isoform X1 [K12757]
- FHOD1 (106855790): FH1/FH2 domain-containing protein 1 [K23938]
- CDC42 (106856405): cell division control protein 42 homolog [K04393]
- RAC1 (106849088): ras-related C3 botulinum toxin substrate 1 isoform X1 [K04392]
- NCKAP1 (106863143): nck-associated protein 1 isoform X1 [K05750]
- CYFIP1 (106863071): cytoplasmic FMR1-interacting protein 1 isoform X1 [K05749]
- CYFIP2 (106852955): cytoplasmic FMR1-interacting protein 2 isoform X1 [K05749]
- ABI1 (106856668): abl interactor 1 isoform X1 [K23649]
- BRK1 (106849169): protein BRICK1 [K05752]
- 106853762: wiskott-Aldrich syndrome protein family member 3-like [K06083]
- WASF3 (106855223): wiskott-Aldrich syndrome protein family member 3 [K06083]
- ACTR2 (106863644): actin-related protein 2 [K17260]
- ACTR3 (106849918): actin-related protein 3 [K18584]
- ACTR3B (106850700): actin-related protein 3B [K18584]
- ARPC1A (106849850): actin-related protein 2/3 complex subunit 1A [K05757]
- ARPC1B (106849862): actin-related protein 2/3 complex subunit 1B [K05757]
- ARPC2 (106860288): actin-related protein 2/3 complex subunit 2 [K05758]
- ARPC3 (106852370): actin-related protein 2/3 complex subunit 3 [K05756]
- ARPC4 (106850870): actin-related protein 2/3 complex subunit 4 [K05755]
- ARPC5 (106859455): actin-related protein 2/3 complex subunit 5 [K05754]
- ARPC5L (106855362): actin-related protein 2/3 complex subunit 5-like protein [K05754]
- PAK1 (106859841): serine/threonine-protein kinase PAK 1 [K04409; EC 2.7.11.1]
- 106853775: LOW QUALITY PROTEIN: serine/threonine-protein kinase PAK 3-like [K05733; EC 2.7.11.1]
- 106856297: serine/threonine-protein kinase PAK 3 [K05733; EC 2.7.11.1]
- MYO6 (106849539): unconventional myosin-VI isoform X1 [K10358]
- PIK3CD (106858869): phosphatidylinositol 4,5-bisphosphate 3-kinase catalytic subunit delta isoform isoform X1 [K00922; EC 2.7.1.153]
- PIK3CB (106849578): phosphatidylinositol 4,5-bisphosphate 3-kinase catalytic subunit beta isoform [K00922; EC 2.7.1.153]
- PIK3CA (106850308): phosphatidylinositol 4,5-bisphosphate 3-kinase catalytic subunit alpha isoform [K00922; EC 2.7.1.153]
- PIK3CG (106848832): phosphatidylinositol 4,5-bisphosphate 3-kinase catalytic subunit gamma isoform [K21289; EC 2.7.1.153]
- PIK3C2A (106853208): phosphatidylinositol 4-phosphate 3-kinase C2 domain-containing subunit alpha [K00923; EC 2.7.1.154]
- PIK3C2G (106849361): phosphatidylinositol 4-phosphate 3-kinase C2 domain-containing subunit gamma [K00923; EC 2.7.1.154]
- PIK3C2B (106850913): phosphatidylinositol 4-phosphate 3-kinase C2 domain-containing subunit beta [K00923; EC 2.7.1.154]
- CYTH4 (106858573): cytohesin-4 [K18441]
- CYTH2 (106863936): cytohesin-2 [K18441]
- CYTH3 (106849114): cytohesin-3 isoform X1 [K18441]
- CYTH1 (106859949): cytohesin-1 isoform X1 [K18441]
- ARF6 (106858953): ADP-ribosylation factor 6 [K07941]
- ARF1 (106851610): ADP-ribosylation factor 1 [K07937]
- SNX9 (106863750): sorting nexin-9-like isoform X1 [K17923]
- SNX18 (106859622): sorting nexin-18 [K17923]
- SNX33 (106854965): sorting nexin-33 [K17923]
- WASL (106854070): neural Wiskott-Aldrich syndrome protein isoform X1 [K23612]
- DNM2 (106863691): dynamin-2 [K23484; EC 3.6.5.5]
- 106850051: toll-like receptor 6 [K10169]
- TLR2 (106861726): toll-like receptor 2 isoform X1 [K10159]
- TIRAP (106860768): toll/interleukin-1 receptor domain-containing adapter protein [K05403]
- MYD88 (106851574): myeloid differentiation primary response protein MyD88 [K04729]
- TLR4 (106851398): toll-like receptor 4 [K10160]
- LY96 (106857447): lymphocyte antigen 96 [K05400]
- TLR5 (106853945): toll-like receptor 5 [K10168]
- IRAK4 (106850081): interleukin-1 receptor-associated kinase 4 isoform X1 [K04733; EC 2.7.11.1]
- TRAF6 (106851517): TNF receptor-associated factor 6 [K03175; EC 2.3.2.27]
- MAP3K7 (106856231): mitogen-activated protein kinase kinase kinase 7 isoform X1 [K04427; EC 2.7.11.25]
- TAB1 (106858544): TGF-beta-activated kinase 1 and MAP3K7-binding protein 1 [K04403]
- TAB2 (106858498): TGF-beta-activated kinase 1 and MAP3K7-binding protein 2 isoform X1 [K04404]
- TAB3 (106854234): TGF-beta-activated kinase 1 and MAP3K7-binding protein 3 [K12793]
- CHUK (106856724): inhibitor of nuclear factor kappa-B kinase subunit alpha isoform X1 [K04467; EC 2.7.11.10]
- IKBKB (106862058): inhibitor of nuclear factor kappa-B kinase subunit beta [K07209; EC 2.7.11.10]
- NFKBIA (106862084): NF-kappa-B inhibitor alpha [K04734]
- NFKB1 (106852538): nuclear factor NF-kappa-B p105 subunit isoform X1 [K02580]
- RELA (106863554): transcription factor p65 [K04735]
- NOD1 (106854480): nucleotide-binding oligomerization domain-containing protein 1 isoform X1 [K08727]
- HSP90AB1 (106854263): heat shock protein HSP 90-beta isoform X1 [K04079]
- HSP90AA1 (106850545): heat shock protein HSP 90-alpha [K04079]
- HSP90B1 (106853643): endoplasmin [K09487]
- RIPK2 (106849860): receptor-interacting serine/threonine-protein kinase 2 isoform X1 [K08846; EC 2.7.11.1]
- 106855833: receptor-interacting serine/threonine-protein kinase 2-like isoform X1 [K08846; EC 2.7.11.1]
- CSE1L (106853077): exportin-2 [K18423]
- KPNA1 (106857837): importin subunit alpha-5 isoform X1 [K23940]
- KPNA4 (106858082): importin subunit alpha-3 [K23583]
- KPNA3 (106848728): importin subunit alpha-4 isoform X1 [K23583]
- RPS3 (106860737): 40S ribosomal protein S3 [K02985]
- HRAS (106851547): GTPase HRas [K02833]
- RAF1 (106849281): RAF proto-oncogene serine/threonine-protein kinase [K04366; EC 2.7.11.1]
- MAP2K1 (106852168): dual specificity mitogen-activated protein kinase kinase 1 [K04368; EC 2.7.12.2]
- MAP2K2 (106859747): dual specificity mitogen-activated protein kinase kinase 2 [K04369; EC 2.7.12.2]
- MAPK1 (106864856): mitogen-activated protein kinase 1 [K04371; EC 2.7.11.24]
- MAP2K3 (106849913): dual specificity mitogen-activated protein kinase kinase 3 isoform X1 [K04432; EC 2.7.12.2]
- MAP2K6 (106856971): dual specificity mitogen-activated protein kinase kinase 6 isoform X1 [K04433; EC 2.7.12.2]
- MAPK12 (106854081): mitogen-activated protein kinase 12 isoform X1 [K04441; EC 2.7.11.24]
- MAPK11 (106854082): mitogen-activated protein kinase 11 [K04441; EC 2.7.11.24]
- MAPK13 (106851053): mitogen-activated protein kinase 13 [K04441; EC 2.7.11.24]
- MAPK14 (106851054): mitogen-activated protein kinase 14 isoform X1 [K04441; EC 2.7.11.24]
- MAP2K4 (106859512): dual specificity mitogen-activated protein kinase kinase 4 [K04430; EC 2.7.12.2]
- MAP2K7 (106864315): dual specificity mitogen-activated protein kinase kinase 7 [K04431; EC 2.7.12.2]
- MAPK8 (106852620): mitogen-activated protein kinase 8 isoform X1 [K04440; EC 2.7.11.24]
- MAPK9 (106859575): mitogen-activated protein kinase 9 isoform X1 [K04440; EC 2.7.11.24]
- MAPK10 (106855713): mitogen-activated protein kinase 10 isoform X1 [K04440; EC 2.7.11.24]
- FOS (106861661): proto-oncogene c-Fos [K04379]
- JUN (106849741): transcription factor AP-1 [K04448]
- 106862417: interleukin-1 receptor antagonist protein-like [K04519]
- IL6 (106863974): interleukin-6 [K05405]
- 106858353: interleukin-8-like [K10030]
- 106858354: interleukin-8-like [K10030]
- 106858358: interleukin-8-like [K10030]
- CTNNB1 (106854465): catenin beta-1 [K02105]
- TCF7 (106862626): transcription factor 7 [K02620]
- TCF7L1 (106862411): transcription factor 7-like 1 isoform X1 [K04490]
- TCF7L2 (106850869): transcription factor 7-like 2 isoform X1 [K04491]
- LEF1 (106854401): lymphoid enhancer-binding factor 1 isoform X1 [K04492]
- MYC (106860585): myc proto-oncogene protein [K04377]
- FBXO22 (106854928): F-box only protein 22 [K10302]
- SKP1 (106862628): S-phase kinase-associated protein 1 isoform X1 [K03094]
- TNFRSF1A (106860847): tumor necrosis factor receptor superfamily member 1A [K03158]
- TRAF2 (106855986): TNF receptor-associated factor 2 [K03173; EC 2.3.2.27]
- TRADD (106855856): tumor necrosis factor receptor type 1-associated DEATH domain protein [K03171]
- BIRC2 (106859379): baculoviral IAP repeat-containing protein 2 [K16060]
- RIPK1 (106850789): receptor-interacting serine/threonine-protein kinase 1 [K02861; EC 2.7.11.1]
- GAPDH (106857853): glyceraldehyde-3-phosphate dehydrogenase [K00134; EC 1.2.1.12]
- TNFSF10 (106859651): tumor necrosis factor ligand superfamily member 10 [K04721]
- TNFRSF10B (106863437): LOW QUALITY PROTEIN: tumor necrosis factor receptor superfamily member 10B [K04722]
- FADD (106854799): FAS-associated death domain protein [K02373]
- 106855086: caspase-8-like [K04398; EC 3.4.22.61]
- 106855095: caspase-8-like [K04398; EC 3.4.22.61]
- BAX (106864241): apoptosis regulator BAX [K02159]
- BAK1 (106851021): bcl-2 homologous antagonist/killer isoform X1 [K14021]
- CYCS (106864714): cytochrome c [K08738]
- BCL2 (106850823): apoptosis regulator Bcl-2 [K02161]
- CASP3 (106861352): caspase-3 [K02187; EC 3.4.22.56]
- CASP7 (106850873): caspase-7 [K04397; EC 3.4.22.60]
- RHOB (106865078): rho-related GTP-binding protein RhoB [K07856]
- RHOH (106850038): rho-related GTP-binding protein RhoH [K07873]
- AKT3 (106854253): RAC-gamma serine/threonine-protein kinase isoform X1 [K04456; EC 2.7.11.1]
- AKT1 (106850505): RAC-alpha serine/threonine-protein kinase [K04456; EC 2.7.11.1]
- MLKL (106855872): mixed lineage kinase domain-like protein [K08849; EC 2.7.11.1]
- 106857799: thioredoxin-like [K03671]
- 106857810: thioredoxin [K03671]
- TXN2 (106858548): thioredoxin, mitochondrial [K03671]
- IL18 (106858172): interleukin-18 [K05482]

## Compounds on the reference map, across all species
Lipopolysaccharide; 1-Phosphatidyl-D-myo-inositol; 1-Phosphatidyl-1D-myo-inositol 3-phosphate; Phosphatidylinositol-3,4,5-trisphosphate; 1-Phosphatidyl-1D-myo-inositol 3,4-bisphosphate

## Related pathways
- MAPK signaling pathway; Apoptosis; Necroptosis; NOD-like receptor signaling pathway
